One subsystem of Photobacterium_phosphoreum_S22_bc18__testmultiplegenomes.RAST.fbamodel (TheMEMOLab/SalmonMicrobialGenomeAtlas_SMGA), a genome-scale metabolic model of Photobacterium phosphoreum: 12 reactions and 10 genes.
The model file names no subsystems; reactions are grouped by the subsystem or pathway that their identifiers have in BiGG, VMH, KEGG or MetaCyc, so a group may be only a fragment of its pathway.

1. 5-Amino-2-oxopentanoate:2-oxoglutarate aminotransferase, EC 2.6.1.9
   2-Oxoglutarate + L-histidinol-phosphate ⇌ L-Glutamate + imidazole acetol-phosphate  (cytosol_0)
   Genes: Photobacterium_phosphoreum_S22_bc18__testmultiplegenomes.RAST.CDS.481

2. N-Formimino-L-glutamate formiminohydrolase, EC 3.5.3.8
   L-Glutamate + Formamide → H2O + N-Formimino-L-glutamate  (cytosol_0)
   Genes: Photobacterium_phosphoreum_S22_bc18__testmultiplegenomes.RAST.CDS.3099

3. 1 5 phospho D ribosyl ATP diphosphate phospho alpha D ribosyl transferase, EC 2.4.2.17
   ATP + PRPP → PPi + H+ + Phosphoribosyl-ATP  (cytosol_0)
   Genes: Photobacterium_phosphoreum_S22_bc18__testmultiplegenomes.RAST.CDS.483

4. Phosphoribosyl-ATP pyrophosphohydrolase, EC 3.6.1.31
   H2O + Phosphoribosyl-ATP → PPi + 2 H+ + Phosphoribosyl-AMP  (cytosol_0)
   Genes: Photobacterium_phosphoreum_S22_bc18__testmultiplegenomes.RAST.CDS.476

5. 1-(5-phospho-D-ribosyl)-AMP 1,6-hydrolase, EC 3.5.4.19
   H2O + Phosphoribosyl-AMP ⇌ phosphoribosylformiminoaicar-phosphate  (cytosol_0)
   Genes: Photobacterium_phosphoreum_S22_bc18__testmultiplegenomes.RAST.CDS.476

6. N 5 Phospho D ribosylformimino 5 amino 1 5 phospho D ribosyl 4 imidazolecarboxamide ketol isomerase, EC 5.3.1.16
   H+ + phosphoribosylformiminoaicar-phosphate ⇌ phosphoribulosylformimino-AICAR-phosphate  (cytosol_0)
   Genes: Photobacterium_phosphoreum_S22_bc18__testmultiplegenomes.RAST.CDS.478

7. Imidazole-glycerol-3-phosphate synthase, EC 2.4.2.-, 4.1.3.-, 4.3.2.10
   L-Glutamine + phosphoribulosylformimino-AICAR-phosphate → L-Glutamate + 2 H+ + D-erythro-imidazol-glycerol-phosphate + AICAR  (cytosol_0)
   Genes: Photobacterium_phosphoreum_S22_bc18__testmultiplegenomes.RAST.CDS.479 or Photobacterium_phosphoreum_S22_bc18__testmultiplegenomes.RAST.CDS.477

8. D-erythro-1-(Imidazol-4-yl)glycerol 3-phosphate hydro-lyase, EC 4.2.1.19
   D-erythro-imidazol-glycerol-phosphate → H2O + imidazole acetol-phosphate  (cytosol_0)
   Genes: Photobacterium_phosphoreum_S22_bc18__testmultiplegenomes.RAST.CDS.480

9. L-Histidinol-phosphate phosphohydrolase, EC 3.1.3.15
   H2O + L-histidinol-phosphate → Phosphate + L-Histidinol  (cytosol_0)
   Genes: Photobacterium_phosphoreum_S22_bc18__testmultiplegenomes.RAST.CDS.480

10. L-Histidinol:NAD+ oxidoreductase, EC 1.1.1.23
   NAD + L-Histidinol ⇌ NADH + H+ + L-Histidinal  (cytosol_0)
   Genes: Photobacterium_phosphoreum_S22_bc18__testmultiplegenomes.RAST.CDS.482

11. L-Histidinal:NAD+ oxidoreductase, EC 1.1.1.23
   H2O + NAD + L-Histidinal → NADH + 2 H+ + L-Histidine  (cytosol_0)
   Genes: Photobacterium_phosphoreum_S22_bc18__testmultiplegenomes.RAST.CDS.482

12. Imidazole acetaldehyde:NAD+ oxidoreductase, EC 1.2.1.3
   H2O + NAD + Imidazole acetaldehyde → NADH + 2 H+ + 4-Imidazoleacetate  (cytosol_0)
   Genes: Photobacterium_phosphoreum_S22_bc18__testmultiplegenomes.RAST.CDS.3578

Subsystem: Histidine metabolism